# Vitamin B6 metabolism - Actinomyces radicidentis
KEGG pathway ard00750
Organism: Actinomyces radicidentis (Prokaryotes > Bacteria > Actinomycetota > Actinomyces)
Genes are placed on KEGG's reference pathway by orthology. The organism may not use every step.
Class: Metabolism > Metabolism of cofactors and vitamins

[Reactions]
* 2-Oxo-3-hydroxy-4-phosphobutanoate <=> O-Phospho-4-hydroxy-L-threonine. O-Phospho-4-hydroxy-L-threonine + 2-Oxoglutarate <=> 2-Oxo-3-hydroxy-4-phosphobutanoate + L-Glutamate (R05085, EC 2.6.1.52). Catalysed by phosphoserine aminotransferase: AXF14_04800.
* D-Ribose 5-phosphate + D-Glyceraldehyde 3-phosphate + L-Glutamine => Pyridoxal phosphate. D-Ribose 5-phosphate + D-Glyceraldehyde 3-phosphate + L-Glutamine <=> Pyridoxal phosphate + L-Glutamate + 3 H2O + Orthophosphate (R10089, EC 4.3.3.6). Catalysed by pyridoxal 5'-phosphate synthase pdxS subunit: AXF14_10145; pyridoxal 5'-phosphate synthase pdxT subunit: AXF14_10150.
* O-Phospho-4-hydroxy-L-threonine => 4-Hydroxy-L-threonine. O-Phospho-4-hydroxy-L-threonine + H2O <=> 4-Hydroxy-L-threonine + Orthophosphate (R05086, EC 4.2.3.1). Catalysed by threonine synthase: AXF14_04760.
* Pyridoxal => Pyridoxal phosphate. ATP + Pyridoxal <=> ADP + Pyridoxal phosphate (R00174, EC 2.7.1.35). Catalysed by pyridoxine kinase: AXF14_04865.
* Pyridoxine => Pyridoxine phosphate. ATP + Pyridoxine <=> ADP + Pyridoxine phosphate (R01909, EC 2.7.1.35). Catalysed by pyridoxine kinase: AXF14_04865.
* Pyridoxamine => Pyridoxamine phosphate. ATP + Pyridoxamine <=> ADP + Pyridoxamine phosphate (R02493, EC 2.7.1.35). Catalysed by pyridoxine kinase: AXF14_04865.

[Modules complete in this genome]
* Pyridoxal phosphate biosynthesis, R5P + glyceraldehyde-3P + glutamine => pyridoxal-P (M00916)
